Terpenoid biosynthesis in Trichoderma arundinaceum

Class: Secondary metabolite biosynthesis. Proteins placed by automatic annotation (unreviewed entries).

Other members. Genes: TARUN_6122 (A0A395NJN4)
